Wybutosine-tRNA(Phe) biosynthesis in Phaeoacremonium minimum UCRPA7

Class: tRNA modification. Proteins placed by automatic annotation (unreviewed entries).

Member: tRNA 4-demethylwyosine synthase (AdoMet-dependent) (EC 4.1.3.44). Genes: UCRPA7_3023 (R8BQC3)
  N(1)-methylguanosine(37) in tRNA(Phe) + pyruvate + S-adenosyl-L-methionine = 4-demethylwyosine(37) in tRNA(Phe) + 5'-deoxyadenosine + L-methionine + CO2 + H2O [RHEA:36347]
